# ORGLA01G0045900 targets

Organism: Oryza glaberrima
Source: PlantRegMap
Method: promoter motif matches that lie in conserved elements or pass the FunTFBS conservation filter

Targets with a functional binding site (FunTFBS) (40):
EPlOGLG00000002324, EPlOGLG00000003159, EPlOGLG00000006871, EPlOGLG00000009022, EPlOGLG00000009196, EPlOGLG00000010207, EPlOGLG00000010534, EPlOGLG00000015695, EPlOGLG00000018466, EPlOGLG00000021847, EPlOGLG00000024999, EPlOGLG00000027462, EPlOGLG00000028060, EPlOGLG00000030258, EPlOGLG00000031369, EPlOGLG00000036621, EPlOGLG00000037799, EPlOGLG00000040895, EPlOGLG00000040953, ORGLA01G0021200, ORGLA01G0036100, ORGLA01G0036200, ORGLA01G0150900, ORGLA02G0073200, ORGLA02G0084000,
ORGLA03G0021900, ORGLA03G0026600, ORGLA03G0178900, ORGLA03G0377700, ORGLA04G0201200, ORGLA04G0206000, ORGLA07G0065400, ORGLA07G0248100, ORGLA07G0248200, ORGLA08G0089000, ORGLA10G0071300, ORGLA11G0101500, ORGLA11G0123200, ORGLA12G0147000, ORGLA12G0184300

Targets with a motif in a conserved element (97):
EPlOGLG00000008622, EPlOGLG00000017738, ORGLA02G0200300, EPlOGLG00000035976, EPlOGLG00000002337, ORGLA09G0054700, ORGLA09G0184300, ORGLA12G0207200, ORGLA03G0310100, EPlOGLG00000000135, EPlOGLG00000030969, EPlOGLG00000023964, EPlOGLG00000034245, ORGLA05G0126900, EPlOGLG00000011569, ORGLA04G0123400, EPlOGLG00000000038, EPlOGLG00000019564, EPlOGLG00000031986, EPlOGLG00000019750, EPlOGLG00000007987, EPlOGLG00000020891, EPlOGLG00000031048, ndhI, EPlOGLG00000009303,
EPlOGLG00000006879, EPlOGLG00000033458, EPlOGLG00000021440, ORGLA04G0190000, ORGLA06G0113300, EPlOGLG00000000171, EPlOGLG00000000058, EPlOGLG00000017161, ORGLA01G0068700, EPlOGLG00000008654, EPlOGLG00000029655, ORGLA07G0117900, EPlOGLG00000000105, EPlOGLG00000035143, EPlOGLG00000031958, ORGLA11G0194500, ORGLA12G0159100, EPlOGLG00000031671, EPlOGLG00000000085, ORGLA07G0094700, EPlOGLG00000025494, ORGLA11G0069800, EPlOGLG00000014821, EPlOGLG00000000036, ORGLA09G0015600,
ORGLA08G0153700, EPlOGLG00000029455, EPlOGLG00000006089, EPlOGLG00000027032, EPlOGLG00000023489, EPlOGLG00000015096, ORGLA10G0156400, EPlOGLG00000007158, EPlOGLG00000000110, EPlOGLG00000033052, ORGLA02G0213800, ORGLA11G0192500, EPlOGLG00000013725, ORGLA03G0396600, ORGLA02G0051800, EPlOGLG00000005456, ORGLA01G0378900, ORGLA08G0143900, ORGLA06G0266400, ORGLA01G0343800, EPlOGLG00000005246, EPlOGLG00000000069, ORGLA03G0310000, ORGLA12G0015800, EPlOGLG00000037764,
ORGLA02G0043800, EPlOGLG00000037062, EPlOGLG00000023097, EPlOGLG00000002930, EPlOGLG00000000131, EPlOGLG00000010357, EPlOGLG00000007642, ORGLA06G0207200, EPlOGLG00000022086, EPlOGLG00000000174, EPlOGLG00000025284, ORGLA03G0154000, EPlOGLG00000023965, ORGLA03G0152400, EPlOGLG00000005211, EPlOGLG00000004331, accD, EPlOGLG00000001395, EPlOGLG00000007242, EPlOGLG00000037035, ORGLA09G0112000, ORGLA09G0112100
